DUMP biosynthesis in Azohydromonas caseinilytica

Class: Pyrimidine metabolism. Proteins placed by automatic annotation (unreviewed entries).

Sub-pathway: dUMP from dCTP (dUTP route)
Step 1 of 2: dCTP deaminase (EC 3.5.4.13). Genes: dcd (HHL10_07275, A0A848F586)
  dCTP + H2O + H(+) = dUTP + NH4(+) [RHEA:22680]
Step 2 of 2: dUTP diphosphatase (EC 3.6.1.23). Genes: dut (HHL10_04335, A0A848F527)
  dUTP + H2O = dUMP + diphosphate + H(+) [RHEA:10248]
